Nicotinate and nicotinamide metabolism - Mycolicibacterium helvum
KEGG pathway mhev00760
Organism: Mycolicibacterium helvum (Prokaryotes > Bacteria > Actinomycetota > Mycolicibacterium)
Derived from the reference map by orthology, which does not show that the pathway is active here.
Class: Metabolism > Metabolism of cofactors and vitamins

NAD biosynthesis, aspartate => quinolinate => NAD (module M00115, complete in this genome):
(1) L-Aspartate => Iminoaspartate. L-Aspartate + Oxygen <=> Iminoaspartate + Hydrogen peroxide (R00481, EC 1.4.3.16). Catalysed by L-aspartate oxidase: nadB (MHEL_56530).
(2) Iminoaspartate => Quinolinate. Quinolinate + 2 H2O + Orthophosphate <=> Iminoaspartate + Glycerone phosphate (R04292, EC 2.5.1.72). Catalysed by quinolinate synthase: nadA (MHEL_56540).
(3) Quinolinate => Nicotinate D-ribonucleotide. Nicotinate D-ribonucleotide + Diphosphate + CO2 <=> Quinolinate + 5-Phospho-alpha-D-ribose 1-diphosphate (R03348, EC 2.4.2.19). Catalysed by nicotinate-nucleotide pyrophosphorylase (carboxylating): nadC (MHEL_56520).
(4) Nicotinate D-ribonucleotide <=> Deamino-NAD+. ATP + Nicotinate D-ribonucleotide <=> Diphosphate + Deamino-NAD+ (R03005, EC 2.7.7.18). Catalysed by nicotinate-nucleotide adenylyltransferase: nadD (MHEL_01800).
(5) Deamino-NAD+ => NAD+. ATP + Deamino-NAD+ + L-Glutamine + H2O <=> AMP + Diphosphate + NAD+ + L-Glutamate (R00257, EC 6.3.5.1). Catalysed by NAD+ synthase (glutamine-hydrolysing): nadE (MHEL_01980).

Further reactions:
  2,6-Dihydroxypyridine => 2,3,6-Trihydroxypyridine. 2,6-Dihydroxypyridine + Oxygen + NADH + H+ <=> 2,3,6-Trihydroxypyridine + NAD+ + H2O (R04130, EC 1.14.13.10). Catalysed by 2,6-dihydroxypyridine 3-monooxygenase: MHEL_55420.
  Succinate semialdehyde => Succinate. Succinate semialdehyde + NAD+ + H2O <=> Succinate + NADH + H+ (R00713, EC 1.2.1.16). Catalysed by succinate-semialdehyde dehydrogenase / glutarate-semialdehyde dehydrogenase: MHEL_18220, MHEL_31930.
  Succinate semialdehyde => Succinate. Succinate semialdehyde + NADP+ + H2O <=> Succinate + NADPH + H+ (R00714, EC 1.2.1.16, 1.2.1.79). Catalysed by succinate-semialdehyde dehydrogenase / glutarate-semialdehyde dehydrogenase: MHEL_18220, MHEL_31930.
  Nicotinate D-ribonucleotide <=> Nicotinate. Nicotinate D-ribonucleotide + Diphosphate + ADP + Orthophosphate <=> Nicotinate + 5-Phospho-alpha-D-ribose 1-diphosphate + ATP + H2O + H+ (R01724, EC 6.3.4.21). Catalysed by nicotinate phosphoribosyltransferase: pncB (MHEL_06180).
  Nicotinate D-ribonucleotide => Nicotinate D-ribonucleoside. Nicotinate D-ribonucleotide + H2O <=> Nicotinate D-ribonucleoside + Orthophosphate (R03346, EC 3.1.3.5). Catalysed by 5'-nucleotidase: MHEL_43330.
  Nicotinate D-ribonucleoside <=> Nicotinate. Nicotinate D-ribonucleoside + Orthophosphate <=> Nicotinate + alpha-D-Ribose 1-phosphate + H+ (R02295, EC 2.4.2.1). Catalysed by purine-nucleoside phosphorylase: punA (MHEL_35530).
  Deamino-NAD+ => Nicotinate D-ribonucleotide. Deamino-NAD+ + H2O <=> AMP + Nicotinate D-ribonucleotide (R03004, EC 3.6.1.22, 3.6.1.9). Catalysed by NAD+ diphosphatase: nudC (MHEL_37070); nucleoside triphosphate diphosphatase: mazG (MHEL_33470).
  Nicotinamide => Nicotinate. Nicotinamide + H2O <=> Nicotinate + Ammonia (R01268, EC 3.5.1.19). Catalysed by nicotinamidase/pyrazinamidase: MHEL_49400.
  NAD+ => Nicotinamide D-ribonucleotide. NAD+ + H2O <=> AMP + Nicotinamide D-ribonucleotide (R00103, EC 3.6.1.22, 3.6.1.9). Catalysed by NAD+ diphosphatase: nudC; nucleoside triphosphate diphosphatase: mazG.
  Nicotinamide D-ribonucleotide <=> NAD+. ATP + Nicotinamide D-ribonucleotide <=> Diphosphate + NAD+ (R00137, EC 2.7.7.18). Catalysed by nicotinate-nucleotide adenylyltransferase: nadD.
  NAD+ => NADP+. ATP + NAD+ <=> ADP + NADP+ (R00104, EC 2.7.1.23). Catalysed by NAD+ kinase: ppnK (MHEL_55010).
  NAD+ <=> NADP+. NADPH + NAD+ <=> NADP+ + NADH (R00112, EC 1.6.1.1). Catalysed by NAD(P) transhydrogenase: sthA (MHEL_45610).
  NAD+ => Nicotinamide. NAD+ + Histone N6-acetyl-L-lysine + H2O <=> Nicotinamide + Histone-L-lysine + O-Acetyl-ADP-ribose + H+ (R10633, EC 2.3.1.286). Catalysed by NAD-dependent protein deacetylase/lipoamidase: cobB_2 (MHEL_09410).
  NAD+ => Nicotinamide. NAD+ + Protein N6-acetyl-L-lysine + H2O <=> Nicotinamide + Protein lysine + O-Acetyl-ADP-ribose + H+ (R10634, EC 2.3.1.286). Catalysed by NAD-dependent protein deacetylase/lipoamidase: cobB_2.
  NAD+ <=> NADP+. NADPH + NAD+ + H+ <=> NADP+ + NADH + H+ (R13176, EC 7.1.1.1). Catalysed by proton-translocating NAD(P)+ transhydrogenase subunit alpha: MHEL_20050, MHEL_20060, pntA_1 (MHEL_40630), pntA_2 (MHEL_40640); proton-translocating NAD(P)+ transhydrogenase subunit beta: pntB_1 (MHEL_20040), pntB_2 (MHEL_40620).
  Nicotinamide D-ribonucleotide => Nicotinate D-ribonucleotide. Nicotinamide D-ribonucleotide + H2O <=> Nicotinate D-ribonucleotide + Ammonia (R02322, EC 3.5.1.42). Catalysed by nicotinamide-nucleotide amidase: MHEL_45260.
  Nicotinamide D-ribonucleotide => Nicotinamide-beta-riboside. Nicotinamide D-ribonucleotide + H2O <=> Nicotinamide-beta-riboside + Orthophosphate (R02323, EC 3.1.3.5). Catalysed by 5'-nucleotidase: MHEL_43330.
  Nicotinamide-beta-riboside <=> Nicotinamide. Nicotinamide-beta-riboside + Orthophosphate <=> Nicotinamide + alpha-D-Ribose 1-phosphate (R02294, EC 2.4.2.1). Catalysed by purine-nucleoside phosphorylase: punA.

Compounds on the reference map, across all species:
NAD+; NADP+; Pyruvate; Succinate; L-Aspartate; Glycerone phosphate; Fumarate; Nicotinamide; Propanoate; Succinate semialdehyde; Nicotinate; 4-Aminobutanoate; Nicotinamide D-ribonucleotide; Nicotine; Deamino-NAD+; 2,3-Dimethylmaleate; 6-Hydroxynicotinate; (S)-6-Hydroxynicotine; 2,5-Dihydroxypyridine; Nicotinate D-ribonucleotide; 6-Hydroxypseudooxynicotine; Maleic acid; Maleamate; Methylitaconate; 1-Methylnicotinamide; 2-Methyleneglutarate; (R)-6-Hydroxynicotine; 2,6-Dihydroxypyridine; Nicotinamide-beta-riboside; 2,3,6-Trihydroxypyridine; (2R,3S)-2,3-Dimethylmalate; Quinolinate; 6-Oxo-1,4,5,6-tetrahydronicotinate; Nicotinurate; Iminoaspartate; Nicotinate D-ribonucleoside; N1-Methyl-2-pyridone-5-carboxamide; N1-Methyl-4-pyridone-5-carboxamide; 1-Methylpyrrolinium; 2,6-Dihydroxynicotinate; 2,6-Dihydroxypseudooxynicotine; 4-Methylaminobutyrate; 2,6-Dihydroxy-N-methylmyosmine; Blue pigment; 2-Formylglutarate; (R)-Nicotine; (S)-2-(Hydroxymethyl)glutarate; N-Formylmaleamic acid; 4-Oxo-1-(3-pyridyl)-1-butanone; 3-Succinoylpyridine; 6-Hydroxy-3-succinoylpyridine; Pseudooxynicotine; 3,3'-Bipyridine-2,2',5,5',6,6'-hexol; 5-(N-Methyl-4,5-dihydro-1H-pyrrol-2-yl)pyridin-2-ol; N-Methylmyosmine

Modules complete in this genome:
  NAD biosynthesis, aspartate => quinolinate => NAD (M00115)

Related pathways:
  Citrate cycle (TCA cycle); Alanine, aspartate and glutamate metabolism; Tryptophan metabolism; Pyruvate metabolism; C5-Branched dibasic acid metabolism
